Glycolysis / Gluconeogenesis - Streptococcus porcinus
KEGG pathway spoc00010
Organism: Streptococcus porcinus (Prokaryotes > Bacteria > Bacilli > Streptococcus)
The steps and any description are KEGG's general ones. This genome's genes are matched to them by orthology.
Class: Metabolism > Carbohydrate metabolism

Glycolysis (Embden-Meyerhof pathway), glucose => pyruvate (module M00001, complete in this genome):
(1) alpha-D-Glucose => alpha-D-Glucose 6-phosphate. ATP + alpha-D-Glucose <=> ADP + alpha-D-Glucose 6-phosphate (R01786, EC 2.7.1.2). Catalysed by glucokinase: glkA (NCTC10925_00532).
(2) alpha-D-Glucose 6-phosphate <=> D-Fructose 6-phosphate (R13199, EC 5.3.1.9). Catalysed by glucose-6-phosphate isomerase: pgi (NCTC10925_01806).
(3) D-Fructose 6-phosphate => D-Fructose 1,6-bisphosphate. ATP + D-Fructose 6-phosphate <=> ADP + D-Fructose 1,6-bisphosphate (R00756, EC 2.7.1.11). Catalysed by 6-phosphofructokinase 1: pfkA (NCTC10925_00860).
(4) D-Fructose 1,6-bisphosphate <=> Glycerone phosphate + D-Glyceraldehyde 3-phosphate (R01068, EC 4.1.2.13). Catalysed by fructose-bisphosphate aldolase, class II: fba_1 (NCTC10925_00209), fba_2 (NCTC10925_00394).
(5) Glycerone phosphate <=> D-Glyceraldehyde 3-phosphate. D-Glyceraldehyde 3-phosphate <=> Glycerone phosphate (R01015, EC 5.3.1.1). Catalysed by triosephosphate isomerase (TIM): NCTC10925_00210, tpiA (NCTC10925_01241).
(6) D-Glyceraldehyde 3-phosphate <=> 3-Phospho-D-glyceroyl phosphate. D-Glyceraldehyde 3-phosphate + Orthophosphate + NAD+ <=> 3-Phospho-D-glyceroyl phosphate + NADH + H+ (R01061, EC 1.2.1.12). Catalysed by glyceraldehyde 3-phosphate dehydrogenase (phosphorylating): gapA (NCTC10925_01749).
(7) 3-Phospho-D-glyceroyl phosphate <=> 3-Phospho-D-glycerate. ATP + 3-Phospho-D-glycerate <=> ADP + 3-Phospho-D-glyceroyl phosphate (R01512, EC 2.7.2.3). Catalysed by phosphoglycerate kinase: pgk (NCTC10925_01747).
(8) 3-Phospho-D-glycerate <=> 2-Phospho-D-glycerate. 2-Phospho-D-glycerate <=> 3-Phospho-D-glycerate (R01518, EC 5.4.2.11). Catalysed by 2,3-bisphosphoglycerate-dependent phosphoglycerate mutase: gpmA_1 (NCTC10925_00567).
(9) 2-Phospho-D-glycerate <=> Phosphoenolpyruvate. 2-Phospho-D-glycerate <=> Phosphoenolpyruvate + H2O (R00658, EC 4.2.1.11). Catalysed by enolase 1/2/3: eno (NCTC10925_01186).
(10) Phosphoenolpyruvate => Pyruvate. ATP + Pyruvate <=> ADP + Phosphoenolpyruvate (R00200, EC 2.7.1.40). Catalysed by pyruvate kinase: pyk (NCTC10925_00861).

Gluconeogenesis, oxaloacetate => fructose-6P (module M00003, complete in this genome):
(1) Oxaloacetate => Phosphoenolpyruvate. ATP + Oxaloacetate <=> ADP + Phosphoenolpyruvate + CO2 (R00341, EC 4.1.1.49). Catalysed by phosphoenolpyruvate carboxykinase (ATP): NCTC10925_01690.
(2) Phosphoenolpyruvate <=> 2-Phospho-D-glycerate. Reaction R00658 (eno), as in step 9 of module M00001.
(3) 2-Phospho-D-glycerate <=> 3-Phospho-D-glycerate. Reaction R01518 (gpmA_1), as in step 8 of module M00001.
(4) 3-Phospho-D-glycerate <=> 3-Phospho-D-glyceroyl phosphate. Reaction R01512 (pgk), as in step 7 of module M00001.
(5) 3-Phospho-D-glyceroyl phosphate <=> D-Glyceraldehyde 3-phosphate. Reaction R01061 (gapA), as in step 6 of module M00001.
(6) D-Glyceraldehyde 3-phosphate <=> Glycerone phosphate. Reaction R01015 (NCTC10925_00210, tpiA), as in step 5 of module M00001.
(7) Glycerone phosphate + D-Glyceraldehyde 3-phosphate <=> D-Fructose 1,6-bisphosphate. Reaction R01068 (fba_1, fba_2), as in step 4 of module M00001.
(8) D-Fructose 1,6-bisphosphate => D-Fructose 6-phosphate. D-Fructose 1,6-bisphosphate + H2O <=> D-Fructose 6-phosphate + Orthophosphate (R00762, EC 3.1.3.11). Catalysed by fructose-1,6-bisphosphatase III: fbp (NCTC10925_01228).

Pyruvate oxidation, pyruvate => acetyl-CoA (module M00307, complete in this genome):
(1) Pyruvate + Thiamin diphosphate => 2-(alpha-Hydroxyethyl)thiamine diphosphate. Pyruvate + Thiamin diphosphate <=> 2-(alpha-Hydroxyethyl)thiamine diphosphate + CO2 (R00014, EC 1.2.4.1). Catalysed by pyruvate dehydrogenase E1 component subunit alpha: acoA_1 (NCTC10925_00395), acoA_2 (NCTC10925_00769); pyruvate dehydrogenase E1 component subunit beta: pdhB (NCTC10925_00396), bfmBAB (NCTC10925_00770).
(2) 2-(alpha-Hydroxyethyl)thiamine diphosphate + Enzyme N6-(lipoyl)lysine <=> [Dihydrolipoyllysine-residue acetyltransferase] S-acetyldihydrolipoyllysine + Thiamin diphosphate (R03270, EC 1.2.4.1). Catalysed by pyruvate dehydrogenase E1 component subunit alpha: acoA_1, acoA_2; pyruvate dehydrogenase E1 component subunit beta: pdhB, bfmBAB.
(3) [Dihydrolipoyllysine-residue acetyltransferase] S-acetyldihydrolipoyllysine <=> Acetyl-CoA + Enzyme N6-(dihydrolipoyl)lysine. Acetyl-CoA + Enzyme N6-(dihydrolipoyl)lysine <=> CoA + [Dihydrolipoyllysine-residue acetyltransferase] S-acetyldihydrolipoyllysine (R02569, EC 2.3.1.12). Catalysed by pyruvate dehydrogenase E2 component (dihydrolipoyllysine-residue acetyltransferase): acoC (NCTC10925_00397), pdhC (NCTC10925_00771).
Alternative to steps 1-3: Pyruvate => Acetyl-CoA. Pyruvate + CoA + NAD+ <=> Acetyl-CoA + CO2 + NADH + H+ (R00209, EC 1.2.1.104). Catalysed by pyruvate dehydrogenase E1 component subunit alpha: acoA_1, acoA_2; pyruvate dehydrogenase E1 component subunit beta: pdhB, bfmBAB; dihydrolipoyl dehydrogenase: lpd (NCTC10925_00398), NCTC10925_00772; pyruvate dehydrogenase E2 component (dihydrolipoyllysine-residue acetyltransferase): acoC, pdhC.
(4) Enzyme N6-(dihydrolipoyl)lysine <=> Enzyme N6-(lipoyl)lysine. Enzyme N6-(dihydrolipoyl)lysine + NAD+ <=> Enzyme N6-(lipoyl)lysine + NADH + H+ (R07618, EC 1.8.1.4). Catalysed by dihydrolipoyl dehydrogenase: lpd, NCTC10925_00772.

Further reactions:
alpha-D-Glucose <=> beta-D-Glucose (R01602, EC 5.1.3.3). Catalysed by aldose 1-epimerase: galM (NCTC10925_01440).
beta-D-Glucose => beta-D-Glucose 6-phosphate. ATP + beta-D-Glucose <=> ADP + beta-D-Glucose 6-phosphate (R01600, EC 2.7.1.2). Catalysed by glucokinase: glkA.
alpha-D-Glucose 6-phosphate <=> beta-D-Glucose 6-phosphate (R02739, EC 5.3.1.9). Catalysed by glucose-6-phosphate isomerase: pgi.
alpha-D-Glucose 6-phosphate <=> beta-D-Fructose 6-phosphate (R02740, EC 5.3.1.9). Catalysed by glucose-6-phosphate isomerase: pgi.
D-Glyceraldehyde 3-phosphate => 3-Phospho-D-glycerate. D-Glyceraldehyde 3-phosphate + NADP+ + H2O <=> 3-Phospho-D-glycerate + NADPH + H+ (R01058, EC 1.2.1.9). Catalysed by glyceraldehyde-3-phosphate dehydrogenase (NADP+): gapN (NCTC10925_00607).
Pyruvate <=> Phosphoenolpyruvate. ATP + Pyruvate + Orthophosphate <=> AMP + Phosphoenolpyruvate + Diphosphate (R00206, EC 2.7.9.1). Catalysed by pyruvate, orthophosphate dikinase: ppdK (NCTC10925_01634).
(S)-Lactate <=> Pyruvate. (S)-Lactate + NAD+ <=> Pyruvate + NADH + H+ (R00703, EC 1.1.1.27). Catalysed by L-lactate dehydrogenase: ldh (NCTC10925_00974).
Ethanol <=> Acetaldehyde. Ethanol + NAD+ <=> Acetaldehyde + NADH + H+ (R00754, EC 1.1.1.1). Catalysed by acetaldehyde dehydrogenase / alcohol dehydrogenase: adhE (NCTC10925_00067); alcohol dehydrogenase, propanol-preferring: adhA (NCTC10925_00122).
D-Glucose 1-phosphate <=> alpha-D-Glucose 6-phosphate (R00959, EC 5.4.2.2). Catalysed by phosphoglucomutase: pgmA (NCTC10925_00916).
Salicin 6-phosphate => beta-D-Glucose 6-phosphate. Salicin 6-phosphate + H2O <=> Salicyl alcohol + beta-D-Glucose 6-phosphate (R05134, EC 3.2.1.86). Catalysed by 6-phospho-beta-glucosidase: bglH (NCTC10925_01006), bglA4 (NCTC10925_01338).
Arbutin 6-phosphate => beta-D-Glucose 6-phosphate. Arbutin 6-phosphate + H2O <=> Hydroquinone + beta-D-Glucose 6-phosphate (R05133, EC 3.2.1.86). Catalysed by 6-phospho-beta-glucosidase: bglH, bglA4.

Modules complete in this genome:
Glycolysis, core module involving three-carbon compounds (M00002)
Gluconeogenesis, oxaloacetate => fructose-6P (M00003)
Glycolysis (Embden-Meyerhof pathway), glucose => pyruvate (M00001)
Pyruvate oxidation, pyruvate => acetyl-CoA (M00307)
